A KEGG organism pathway
Organism: Bradyrhizobium sp. BTAi1 (Prokaryotes > Bacteria > Alphaproteobacteria > Bradyrhizobium)
The steps and any description are KEGG's general ones. This genome's genes are matched to them by orthology.

Reaction sequence 1:
(1) L-Glutamate => N-Acetyl-L-glutamate. Acetyl-CoA + L-Glutamate <=> CoA + N-Acetyl-L-glutamate (R00259, EC 2.3.1.1). Catalysed by glutamate N-acetyltransferase / amino-acid N-acetyltransferase: argJ (BBta_7590).
(2) N-Acetyl-L-glutamate => N-Acetyl-L-glutamate 5-phosphate. ATP + N-Acetyl-L-glutamate <=> ADP + N-Acetyl-L-glutamate 5-phosphate (R02649, EC 2.7.2.8). Catalysed by acetylglutamate kinase: argB (BBta_7329).
(3) N-Acetyl-L-glutamate 5-phosphate => N-Acetyl-L-glutamate 5-semialdehyde. N-Acetyl-L-glutamate 5-semialdehyde + Orthophosphate + NADP+ <=> N-Acetyl-L-glutamate 5-phosphate + NADPH + H+ (R03443, EC 1.2.1.38). Catalysed by N-acetyl-gamma-glutamyl-phosphate reductase: argC (BBta_1151), argC (BBta_3983).
(4) N-Acetyl-L-glutamate 5-semialdehyde => N-Acetylornithine. N-Acetylornithine + 2-Oxoglutarate <=> N-Acetyl-L-glutamate 5-semialdehyde + L-Glutamate (R02283, EC 2.6.1.11). Catalysed by acetylornithine/N-succinyldiaminopimelate aminotransferase: argD (BBta_0759), argM (BBta_4143).
(5) N-Acetylornithine => L-Ornithine. N-Acetylornithine + H2O <=> Acetate + L-Ornithine (R00669, EC 3.5.1.16). Catalysed by acetylornithine deacetylase: BBta_3717, BBta_3889, BBta_4285. Alternatively: N-Acetylornithine + L-Glutamate <=> L-Ornithine + N-Acetyl-L-glutamate (R02282, EC 2.3.1.35). Catalysed by glutamate N-acetyltransferase / amino-acid N-acetyltransferase: argJ.

Reaction sequence 2:
(1) Carbamoyl phosphate + L-Ornithine => L-Citrulline. Carbamoyl phosphate + L-Ornithine <=> Orthophosphate + L-Citrulline (R01398, EC 2.1.3.3). Catalysed by ornithine carbamoyltransferase: argF (BBta_0760).
(2) L-Citrulline + L-Aspartate => N-(L-Arginino)succinate. ATP + L-Citrulline + L-Aspartate <=> AMP + Diphosphate + N-(L-Arginino)succinate (R01954, EC 6.3.4.5). Catalysed by argininosuccinate synthase: argG (BBta_0238).
(3) N-(L-Arginino)succinate => L-Arginine + Fumarate. N-(L-Arginino)succinate <=> Fumarate + L-Arginine (R01086, EC 4.3.2.1). Catalysed by argininosuccinate lyase: argH (BBta_1145).

Reaction sequence 3 (genes listed for only part of it):
(1) Ammonia => L-Glutamine. ATP + L-Glutamate + Ammonia <=> ADP + Orthophosphate + L-Glutamine (R00253, EC 6.3.1.2). Catalysed by glutamine synthetase: BBta_0878, BBta_3191, glnII (BBta_4311), glnA (BBta_4581).
(2) L-Glutamine => Carbamoyl phosphate. 2 ATP + L-Glutamine + HCO3- + H2O <=> 2 ADP + Orthophosphate + L-Glutamate + Carbamoyl phosphate (R00575, EC 6.3.5.5). Catalysed by carbamoyl-phosphate synthase large subunit: carB (BBta_6799); carbamoyl-phosphate synthase small subunit: carA (BBta_6791).
(3) Carbamoyl phosphate => L-Citrulline. Reaction R01398 (argF), as in step 1 of reaction sequence 2.
(4) L-Citrulline => N-(L-Arginino)succinate. Reaction R01954 (argG), as in step 2 of reaction sequence 2.
(5) N-(L-Arginino)succinate => L-Arginine. Reaction R01086 (argH), as in step 3 of reaction sequence 2.
(6) L-Arginine => CO2 + Ammonia. Reaction R13308. No gene is listed for this step.

Further reactions:
- N-Acetyl-L-citrulline => L-Citrulline. N-Acetyl-L-citrulline + H2O <=> Acetate + L-Citrulline (R09107, EC 3.5.1.16). Catalysed by acetylornithine deacetylase: BBta_3717, BBta_3889, BBta_4285.
- L-Arginine => L-Ornithine + Urea. L-Arginine + H2O <=> L-Ornithine + Urea (R00551, EC 3.5.3.1). Catalysed by arginase: BBta_5811.
- L-Glutamate <=> Ammonia. L-Glutamate + NAD+ + H2O <=> 2-Oxoglutarate + Ammonia + NADH + H+ (R00243, EC 1.4.1.3). Catalysed by glutamate dehydrogenase (NAD(P)+): gdh (BBta_2839).
- L-Glutamate <=> Ammonia. L-Glutamate + NADP+ + H2O <=> 2-Oxoglutarate + Ammonia + NADPH + H+ (R00248, EC 1.4.1.3). Catalysed by glutamate dehydrogenase (NAD(P)+): gdh.
- L-Glutamine => Ammonia. L-Glutamine + H2O <=> L-Glutamate + Ammonia (R00256, EC 3.5.1.2, 6.3.5.5). Catalysed by glutaminase: BBta_3570; carbamoyl-phosphate synthase large subunit: carB; carbamoyl-phosphate synthase small subunit: carA; phosphoribosylformylglycinamidine synthase subunit PurQ / glutaminase: purQ (BBta_5406).
- Urea-1-carboxylate => CO2. Urea-1-carboxylate + H2O <=> 2 CO2 + 2 Ammonia (R00005, EC 3.5.1.54). Catalysed by allophanate hydrolase: BBta_0724, BBta_2562.
- Urea => Ammonia + HCO3-. Urea + 2 H2O <=> HCO3- + 2 Ammonia (R13420, EC 3.5.1.5). Catalysed by urease subunit alpha: ureC (BBta_1962), ureC (BBta_4442), ureC (BBta_7009); urease subunit beta: ureB (BBta_7011); urease subunit gamma: ureA (BBta_7012); urease subunit gamma/beta: ureAB (BBta_1961), ureAB (BBta_4443).
- 2-Oxoglutarate => L-Glutamate. L-Aspartate + 2-Oxoglutarate <=> Oxaloacetate + L-Glutamate (R00355, EC 2.6.1.1). Catalysed by aspartate aminotransferase: aatB (BBta_1248), aatA (BBta_1801).

Compounds on the reference map, across all species:
CO2; Ammonia; L-Glutamate; 2-Oxoglutarate; L-Aspartate; L-Arginine; L-Glutamine; L-Ornithine; Urea; Fumarate; Carbamoyl phosphate; HCO3-; L-Citrulline; N-Acetylornithine; N-Acetyl-L-glutamate; Urea-1-carboxylate; N-Acetyl-L-glutamate 5-semialdehyde; N-(L-Arginino)succinate; N-Acetyl-L-glutamate 5-phosphate; N-Acetyl-L-citrulline; LysW-L-glutamate; LysW-L-glutamyl 5-phosphate; LysW-L-glutamate 5-semialdehyde; LysW-L-ornithine

Name of this pathway: Arginine biosynthesis - Bradyrhizobium sp. BTAi1
KEGG pathway bbt00220
Class: Metabolism > Amino acid metabolism

Modules complete in this genome:
- Ornithine biosynthesis, glutamate => ornithine (M00028)
- Arginine biosynthesis, ornithine => arginine (M00844)

Related pathways:
- Citrate cycle (TCA cycle); Pyrimidine metabolism; Alanine, aspartate and glutamate metabolism; Arginine and proline metabolism; D-Amino acid metabolism; Nitrogen metabolism
